A KEGG organism pathway
Organism: Tsukamurella tyrosinosolvens (Prokaryotes > Bacteria > Actinomycetota > Tsukamurella)
Projected from a reference pathway through KEGG orthologs, so not all of it need apply to this organism.

Reactions:
  Cholesterol => Cholest-4-en-3-one. Cholesterol + Oxygen <=> Cholest-4-en-3-one + Hydrogen peroxide (R01459, EC 1.1.3.6). Catalysed by cholesterol oxidase: ASU32_18485.
  Cholest-4-en-3-one => Delta4-Dafachronic acid. Cholest-4-en-3-one + 6 Reduced ferredoxin + 6 H+ + 3 Oxygen <=> Delta4-Dafachronic acid + 6 Oxidized ferredoxin + 4 H2O (R11357, EC 1.14.15.29). Catalysed by cholest-4-en-3-one 26-monooxygenase: ASU32_21780.
  Androstenedione => Androsta-1,4-diene-3,17-dione. Androstenedione + Acceptor <=> Androsta-1,4-diene-3,17-dione + Reduced acceptor (R09884, EC 1.3.99.4). Catalysed by 3-oxosteroid 1-dehydrogenase: ASU32_21920.
  Androsta-1,4-diene-3,17-dione => 9alpha-Hydroxyandrosta-1,4-diene-3,17-dione. Androsta-1,4-diene-3,17-dione + 2 Reduced ferredoxin + 2 H+ + Oxygen <=> 9alpha-Hydroxyandrosta-1,4-diene-3,17-dione + 2 Oxidized ferredoxin + H2O (R09860, EC 1.14.15.30). Catalysed by 3-ketosteroid 9alpha-monooxygenase subunit A: ASU32_21925; 3-ketosteroid 9alpha-monooxygenase subunit B: ASU32_19920, ASU32_20040, ASU32_21935.
  3-Hydroxy-9,10-secoandrosta-1,3,5(10)-triene-9,17-dione => 3,4-Dihydroxy-9,10-secoandrosta-1,3,5(10)-triene-9,17-dione. 3-Hydroxy-9,10-secoandrosta-1,3,5(10)-triene-9,17-dione + Reduced FMN + Oxygen <=> 3,4-Dihydroxy-9,10-secoandrosta-1,3,5(10)-triene-9,17-dione + FMN + H2O (R09819, EC 1.14.14.12). Catalysed by 3-hydroxy-9,10-secoandrosta-1,3,5(10)-triene-9,17-dione monooxygenase: ASU32_21905; 3-hydroxy-9,10-secoandrosta-1,3,5(10)-triene-9,17-dione monooxygenase reductase component: ASU32_03020, ASU32_21890.
  3,4-Dihydroxy-9,10-secoandrosta-1,3,5(10)-triene-9,17-dione => 3-Hydroxy-5,9,17-trioxo-4,5:9,10-disecoandrosta-1(10),2-dien-4-oate. 3,4-Dihydroxy-9,10-secoandrosta-1,3,5(10)-triene-9,17-dione + Oxygen <=> 3-Hydroxy-5,9,17-trioxo-4,5:9,10-disecoandrosta-1(10),2-dien-4-oate (R04597, EC 1.13.11.25). Catalysed by 3,4-dihydroxy-9,10-secoandrosta-1,3,5(10)-triene-9,17-dione 4,5-dioxygenase: ASU32_21895.
  3-Hydroxy-5,9,17-trioxo-4,5:9,10-disecoandrosta-1(10),2-dien-4-oate => 3-[(3aS,4S,7aS)-7a-Methyl-1,5-dioxo-octahydro-1H-inden-4-yl]propanoate. 3-Hydroxy-5,9,17-trioxo-4,5:9,10-disecoandrosta-1(10),2-dien-4-oate + H2O <=> 3-[(3aS,4S,7aS)-7a-Methyl-1,5-dioxo-octahydro-1H-inden-4-yl]propanoate + (2Z,4Z)-2-Hydroxyhexa-2,4-dienoate (R09883, EC 3.7.1.17). Catalysed by 4,5:9,10-diseco-3-hydroxy-5,9,17-trioxoandrosta-1(10),2-diene-4-oate hydrolase: ASU32_13590, ASU32_21900.
  3-[(3aS,4S,7aS)-7a-Methyl-1,5-dioxo-octahydro-1H-inden-4-yl]propanoate => 3-[(3aS,4S,7aS)-7a-Methyl-1,5-dioxo-octahydro-1H-inden-4-yl]propanoyl-CoA. ATP + 3-[(3aS,4S,7aS)-7a-Methyl-1,5-dioxo-octahydro-1H-inden-4-yl]propanoate + CoA <=> AMP + Diphosphate + 3-[(3aS,4S,7aS)-7a-Methyl-1,5-dioxo-octahydro-1H-inden-4-yl]propanoyl-CoA (R10769, EC 6.2.1.41). Catalysed by HIP---CoA ligase: ASU32_21855.
  3-[(3aS,4S,7aS)-7a-Methyl-1,5-dioxo-octahydro-1H-inden-4-yl]propanoyl-CoA <=> 3-[(3aS,4S,5R,7aS)-5-Hydroxy-7a-methyl-1-oxooctahydro-1H-inden-4-yl]propanoyl-CoA (R13475, EC 1.1.-.-). Catalysed by hydroxylacyl dehydrogenase: ASU32_21845.
  3-[(3aS,4S,5R,7aS)-5-Hydroxy-7a-methyl-1-oxooctahydro-1H-inden-4-yl]propanoyl-CoA => (2E)-3-[(3aS,4S,5R,7aS)-5-Hydroxy-7a-methyl-1-oxooctahydro-1H-inden-4-yl]prop-2-enoyl-CoA. 3-[(3aS,4S,5R,7aS)-5-Hydroxy-7a-methyl-1-oxooctahydro-1H-inden-4-yl]propanoyl-CoA + Acceptor <=> (2E)-3-[(3aS,4S,5R,7aS)-5-Hydroxy-7a-methyl-1-oxooctahydro-1H-inden-4-yl]prop-2-enoyl-CoA + Reduced acceptor (R13476, EC 1.3.99.-). Catalysed by 5OH-HIP-CoA dehydrogenase: ASU32_21875; 5OH-HIP-CoA dehydrogenase: ASU32_21850.
  (2E)-3-[(3aS,4S,5R,7aS)-5-Hydroxy-7a-methyl-1-oxooctahydro-1H-inden-4-yl]prop-2-enoyl-CoA => 3-[(3aS,4S,5R,7aS)-5-Hydroxy-7a-methyl-1-oxooctahydro-1H-inden-4-yl]-3-hydroxypropanoyl-CoA. (2E)-3-[(3aS,4S,5R,7aS)-5-Hydroxy-7a-methyl-1-oxooctahydro-1H-inden-4-yl]prop-2-enoyl-CoA + H2O <=> 3-[(3aS,4S,5R,7aS)-5-Hydroxy-7a-methyl-1-oxooctahydro-1H-inden-4-yl]-3-hydroxypropanoyl-CoA (R13477, EC 4.2.1.-). Catalysed by enoyl-CoA hydratase: ASU32_10000.
  3-[(3aS,4S,5R,7aS)-5-Hydroxy-7a-methyl-1-oxooctahydro-1H-inden-4-yl]-3-hydroxypropanoyl-CoA <=> 3-[(3aS,4S,5R,7aS)-5-Hydroxy-7a-methyl-1-oxooctahydro-1H-inden-4-yl]-3-oxopropanoyl-CoA (R13478). Catalysed by 3-hydroxyl acyl-CoA dehydrogenase: ASU32_21795.
  3-[(3aS,4S,5R,7aS)-5-Hydroxy-7a-methyl-1-oxooctahydro-1H-inden-4-yl]-3-oxopropanoyl-CoA => Acetyl-CoA + (3aS,4S,5R,7aS)-5-Hydroxy-7a-methyl-1-oxooctahydro-1H-indene-4-carboxyl-CoA. 3-[(3aS,4S,5R,7aS)-5-Hydroxy-7a-methyl-1-oxooctahydro-1H-inden-4-yl]-3-oxopropanoyl-CoA + CoA <=> (3aS,4S,5R,7aS)-5-Hydroxy-7a-methyl-1-oxooctahydro-1H-indene-4-carboxyl-CoA + Acetyl-CoA (R13479, EC 2.3.1.16). Catalysed by acetyl-CoA acyltransferase: ASU32_09160, ASU32_21785, ASU32_21835, ASU32_23230.
  (3aS,4S,5R,7aS)-5-Hydroxy-7a-methyl-1-oxooctahydro-1H-indene-4-carboxyl-CoA <=> (7aS)-7a-Methyl-1,5-dioxo-2,3,5,6,7,7a-hexahydro-1H-indene-4-carboxyl-CoA (R13480). Catalysed by hydroxylacyl dehydrogenase: ASU32_21845; acyl-CoA dehydrogenase: ASU32_21820.
  (7aS)-7a-Methyl-1,5-dioxo-2,3,5,6,7,7a-hexahydro-1H-indene-4-carboxyl-CoA => (3R)-2-(2-carboxyethyl)-3-methyl-6-oxocyclohex-1-ene-1-carboxyl-CoA. (7aS)-7a-Methyl-1,5-dioxo-2,3,5,6,7,7a-hexahydro-1H-indene-4-carboxyl-CoA + H2O <=> (3R)-2-(2-carboxyethyl)-3-methyl-6-oxocyclohex-1-ene-1-carboxyl-CoA (R13481, EC 4.1.-.-). Catalysed by HIEC-CoA hydrolase: ASU32_21805.
  (3R)-2-(2-carboxyethyl)-3-methyl-6-oxocyclohex-1-ene-1-carboxyl-CoA => 9-Carboxy-6-methyl-3,7-dioxononanoyl-CoA. (3R)-2-(2-carboxyethyl)-3-methyl-6-oxocyclohex-1-ene-1-carboxyl-CoA + H2O <=> 9-Carboxy-6-methyl-3,7-dioxononanoyl-CoA (R13482, EC 4.1.-.-). Catalysed by COCHEA-CoA hydrolase alpha subunit: ASU32_21810; COCHEA-CoA hydrolase beta subunit: ASU32_21815.
  9-Carboxy-6-methyl-3,7-dioxononanoyl-CoA => Acetyl-CoA + 7-Carboxy-4-methyl-5-oxoheptanoyl-CoA. 9-Carboxy-6-methyl-3,7-dioxononanoyl-CoA + CoA <=> 7-Carboxy-4-methyl-5-oxoheptanoyl-CoA + Acetyl-CoA (R13483, EC 2.3.1.16). Catalysed by acetyl-CoA acyltransferase: ASU32_09160, ASU32_21785, ASU32_21835, ASU32_23230.
  7-Carboxy-4-methyl-5-oxoheptanoyl-CoA => (2E)-7-Carboxy-4-methyl-5-oxohept-2-enoyl-CoA. 7-Carboxy-4-methyl-5-oxoheptanoyl-CoA + Acceptor <=> (2E)-7-Carboxy-4-methyl-5-oxohept-2-enoyl-CoA + Reduced acceptor (R13484, EC 1.3.99.-). Catalysed by acyl-CoA dehydrogenase: ASU32_21865; acyl-CoA dehydrogenase: ASU32_21870.
  (2E)-7-Carboxy-4-methyl-5-oxohept-2-enoyl-CoA => 7-Carboxy-3-hydroxy-4-methyl-5-oxoheptanoyl-CoA. (2E)-7-Carboxy-4-methyl-5-oxohept-2-enoyl-CoA + H2O <=> 7-Carboxy-3-hydroxy-4-methyl-5-oxoheptanoyl-CoA (R13485, EC 4.2.1.-). Catalysed by enoyl-CoA hydratase: ASU32_21860.
  Delta4-Dafachronic acid => (25S)-3-Oxocholest-4-en-26-oyl-CoA. ATP + Delta4-Dafachronic acid + CoA <=> AMP + Diphosphate + (25S)-3-Oxocholest-4-en-26-oyl-CoA (R10770, EC 6.2.1.42). Catalysed by 3-oxocholest-4-en-26-oate---CoA ligase: ASU32_11520.
  (25S)-3-Oxocholest-4-en-26-oyl-CoA => 3-Oxocholest-4,24-dien-26-oyl-CoA. (25S)-3-Oxocholest-4-en-26-oyl-CoA + Acceptor <=> 3-Oxocholest-4,24-dien-26-oyl-CoA + Reduced acceptor (R13463, EC 1.3.99.-). Catalysed by 3-oxocholest-4-en-26-oyl-CoA dehydrogenase alpha subunit: ASU32_21665; 3-oxocholest-4-en-26-oyl-CoA dehydrogenase beta subunit: ASU32_21670.
  (25R)-3-Oxocholest-4-en-26-oate => (25R)-3-Oxocholest-4-en-26-oyl-CoA. (25R)-3-Oxocholest-4-en-26-oate + ATP + CoA <=> (25R)-3-Oxocholest-4-en-26-oyl-CoA + AMP + Diphosphate (R13461, EC 6.2.1.42). Catalysed by 3-oxocholest-4-en-26-oate---CoA ligase: ASU32_11520.
  (25R)-3-Oxocholest-4-en-26-oyl-CoA <=> (25S)-3-Oxocholest-4-en-26-oyl-CoA (R13462, EC 5.1.99.4). Catalysed by alpha-methylacyl-CoA racemase: ASU32_19895.
  5alpha-Androstane-3,17-dione => Androstenedione. 5alpha-Androstane-3,17-dione + Acceptor <=> Androstenedione + Reduced acceptor (R01834, EC 1.3.99.5). Catalysed by 3-oxo-5alpha-steroid 4-dehydrogenase: ASU32_08060.
  5-Androstene-3,17-dione <=> Androstenedione (R09955, EC 5.3.3.1). Catalysed by steroid Delta-isomerase: ASU32_21945.
  3,24-Dioxocholest-4-en-26-oyl-CoA => Propanoyl-CoA + 3-Oxochol-4-en-24-oyl-CoA. 3,24-Dioxocholest-4-en-26-oyl-CoA + CoA <=> 3-Oxochol-4-en-24-oyl-CoA + Propanoyl-CoA (R13467, EC 2.3.1.16). Catalysed by acetyl-CoA acyltransferase: ASU32_09160, ASU32_21785, ASU32_21835, ASU32_23230.
  3-Oxochol-4-en-24-oyl-CoA => 3-Oxochol-4,22-dien-24-oyl-CoA. 3-Oxochol-4-en-24-oyl-CoA + Acceptor <=> 3-Oxochol-4,22-dien-24-oyl-CoA + Reduced acceptor (R13468, EC 1.3.99.-). Catalysed by 3-oxochol-4-en-24-oyl-CoA dehydrogenase: ASU32_21600.
  3-Oxochol-4,22-dien-24-oyl-CoA => (22S)-Hydroxy-3-oxochol-4-en-24-oyl-CoA. 3-Oxochol-4,22-dien-24-oyl-CoA + H2O <=> (22S)-Hydroxy-3-oxochol-4-en-24-oyl-CoA (R13469). Catalysed by 3-oxochol-4,22-dien-24-oyl-CoA hydratase (S-form): ASU32_21940.
  (22S)-Hydroxy-3-oxochol-4-en-24-oyl-CoA => 3,22-Dioxochol-4-en-24-oyl-CoA. (22S)-Hydroxy-3-oxochol-4-en-24-oyl-CoA + NAD+ <=> 3,22-Dioxochol-4-en-24-oyl-CoA + NADH + H+ (R13470, EC 1.1.1.-). Catalysed by (22S)-hydroxy-3-oxochol-4-en-24-oyl-CoA dehydrogenase: ASU32_21660.
  3,22-Dioxochol-4-en-24-oyl-CoA => Acetyl-CoA + 3-Oxopregnene-20-carboxyl-CoA. 3,22-Dioxochol-4-en-24-oyl-CoA + CoA <=> 3-Oxopregnene-20-carboxyl-CoA + Acetyl-CoA (R13471, EC 2.3.1.16). Catalysed by acetyl-CoA acyltransferase: ASU32_09160, ASU32_21785, ASU32_21835, ASU32_23230.
  3-Oxopregnene-20-carboxyl-CoA => 3-Oxo-4,17-pregnadiene-20-carboxyl-CoA. 3-Oxopregnene-20-carboxyl-CoA + Acceptor <=> 3-Oxo-4,17-pregnadiene-20-carboxyl-CoA + Reduced acceptor (R13472). Catalysed by 3-oxo-4-pregnene-20-carboxyl-CoA dehydrogenase beta subunit: ASU32_21955.
  3-Oxo-4,17-pregnadiene-20-carboxyl-CoA => 17-Hydroxy-3-oxo-4-pregnene-20-carboxyl-CoA. 3-Oxo-4,17-pregnadiene-20-carboxyl-CoA + H2O <=> 17-Hydroxy-3-oxo-4-pregnene-20-carboxyl-CoA (R13473, EC 4.2.1.-). Catalysed by 3-oxo-4,17-pregnadiene-20-carboxyl-CoA hydratase alpha subunit: ASU32_21960; 3-oxo-4,17-pregnadiene-20-carboxyl-CoA hydratase beta subunit: ASU32_21965.
  17-Hydroxy-3-oxo-4-pregnene-20-carboxyl-CoA => Propanoyl-CoA + Androstenedione. 17-Hydroxy-3-oxo-4-pregnene-20-carboxyl-CoA <=> Androstenedione + Propanoyl-CoA (R13474, EC 4.1.3.-). Catalysed by 17-hydroxy-3-oxo-4-pregnene-20-carboxyl-CoA lyase: ASU32_21970.

The pathway described above: Steroid degradation - Tsukamurella tyrosinosolvens
KEGG pathway tsm00984
Class: Metabolism > Xenobiotics biodegradation and metabolism
